A KEGG organism pathway
Organism: Streptomyces spectabilis (Prokaryotes > Bacteria > Actinomycetota > Streptomyces)
Derived from the reference map by orthology, which does not show that the pathway is active here.

## Reactions
- 1D-myo-Inositol 3-phosphate => myo-Inositol. 1D-myo-Inositol 3-phosphate + H2O <=> myo-Inositol + Orthophosphate (R01187, EC 3.1.3.25). Catalysed by myo-inositol-1(or 4)-monophosphatase: CP982_31000, CP982_36665.
- 1-Phosphatidyl-D-myo-inositol => Inositol 1-phosphate. 1-Phosphatidyl-D-myo-inositol + H2O <=> Inositol 1-phosphate + 1,2-Diacyl-sn-glycerol (R03332, EC 3.1.4.3). Catalysed by phospholipase C: CP982_29330.
- Inositol 1-phosphate => myo-Inositol. Inositol 1-phosphate + H2O <=> myo-Inositol + Orthophosphate (R01185, EC 3.1.3.25). Catalysed by myo-inositol-1(or 4)-monophosphatase: CP982_31000, CP982_36665.
- 1D-myo-Inositol 3-phosphate => 1-Phosphatidyl-1D-myo-inositol 3-phosphate. 1D-myo-Inositol 3-phosphate + CDP-diacylglycerol <=> 1-Phosphatidyl-1D-myo-inositol 3-phosphate + CMP (R13328, EC 2.7.8.-). Catalysed by phosphatidylinositol phosphate synthase: CP982_08950.
- myo-Inositol 4-phosphate => myo-Inositol. myo-Inositol 4-phosphate + H2O <=> myo-Inositol + Orthophosphate (R01186, EC 3.1.3.25). Catalysed by myo-inositol-1(or 4)-monophosphatase: CP982_31000, CP982_36665.
- Phytic acid => D-myo-Inositol 1,2,4,5,6-pentakisphosphate. Phytic acid + H2O <=> D-myo-Inositol 1,2,4,5,6-pentakisphosphate + Orthophosphate (R03371, EC 3.1.3.8). Catalysed by 3-phytase: CP982_37550.
- D-Glucose 6-phosphate <=> 1D-myo-Inositol 3-phosphate (R07324, EC 5.5.1.4). Catalysed by myo-inositol-1-phosphate synthase: CP982_21525, CP982_33535.

Name of this pathway: Inositol phosphate metabolism - Streptomyces spectabilis
KEGG pathway sspb00562
Class: Metabolism > Carbohydrate metabolism
